A KEGG organism pathway
Organism: Francisella salina (Prokaryotes > Bacteria > other Gammaproteobacteria > Francisella)
Genes are placed on KEGG's reference pathway by orthology. The organism may not use every step.

Interactions and regulation (reference wiring, genes placed by orthology):
Key: -> activation, -| inhibition, => induced expression, =| repressed expression, --- binding, -+- dissociation, ..> indirect effect, -/- lost interaction, ... state change.
Capsular polysaccharide is linked to the complex of F7308_0759 [kpsM] + F7308_0758 [kpsT] + F7308_0757 [kpsE] (relation type not given)
Lipopolysaccharide is linked to the complex of F7308_0875 [wzt] + F7308_0874 [wzm] (relation type not given)
Lipoprotein is linked to the complex of F7308_1834 [lolD] + F7308_1835 [lolC_E_F] (relation type not given)
Putrescine is linked to the complex of F7308_1642 [potI] + F7308_1640 [potG] + F7308_1768 [potF] + F7308_1641 [potH] (relation type not given)
Lipopolysaccharide is linked to the complex of F7308_1413 [lptB] + F7308_1662 [lptG] + F7308_1661 [lptF] (relation type not given)
D-Methionine is linked to the complex of F7308_1608 [metN] + F7308_1609 [metI] (relation type not given)
Phospholipid is linked to the complex of F7308_0352 [mlaF]/F7308_1058 [mlaF] + F7308_0351 [mlaE]/F7308_1059 [mlaE] + F7308_0349 [mlaC] + F7308_0350 [mlaD]/F7308_1057 [mlaD] + F7308_0348 [mlaB] (relation type not given)

Genes:
F7308_1768: Putrescine ABC transporter putrescine-binding protein PotF [K11073]
F7308_1642: Putrescine transport system permease protein PotI [K11074]
F7308_1641: Putrescine transport system permease protein PotH [K11075]
F7308_1640: Putrescine transport ATP-binding protein PotG [K11076; EC 7.6.2.16]
F7308_0349: Uncharacterized ABC transporter, auxiliary component YrbC [K07323]
F7308_0350: Uncharacterized ABC transporter, periplasmic component YrbD [K02067]
F7308_1057: ABC-type transport system involved in resistance to organic solvents, periplasmic component USSDB6C [K02067]
F7308_0351: Uncharacterized ABC transporter, permease component YrbE [K02066]
F7308_1059: ABC-type transport system involved in resistance to organic solvents, permease component USSDB6A [K02066]
F7308_0348: hypothetical protein [K07122]
F7308_0352: Uncharacterized ABC transporter, ATP-binding protein YrbF [K02065]
F7308_1058: Methionine ABC transporter ATP-binding protein [K02065]
F7308_1609: Methionine ABC transporter substrate-binding protein [K02072]
F7308_1608: Methionine ABC transporter ATP-binding protein [K02071]
F7308_0757: Capsular polysaccharide export system inner membrane protein KpsE [K10107]
F7308_0759: Polysialic acid transport protein KpsM [K09688]
F7308_0758: Capsular polysaccharide ABC transporter, ATP-binding protein KpsT [K09689; EC 7.6.2.12]
F7308_0874: Teichoic acid translocation permease protein TagG [K09690]
F7308_0875: ABC transporter related protein [K09691; EC 7.5.2.14]
F7308_1835: Lipoprotein releasing system transmembrane protein LolE [K09808]
F7308_1834: Lipoprotein releasing system ATP-binding protein LolD [K09810; EC 7.6.2.-]
F7308_1661: Permease YjgP/YjgQ family protein [K07091]
F7308_1662: Putative Permease [K11720]
F7308_1413: Lipopolysaccharide ABC transporter, ATP-binding protein LptB [K06861; EC 7.5.2.5]
F7308_0614: Lipid A export ATP-binding/permease protein MsbA [K11085; EC 7.5.2.6]
F7308_1687: Transport ATP-binding protein CydC [K16012]
F7308_1686: Transport ATP-binding protein CydD [K16013]
F7308_0493: ABC transporter ATP-binding protein [K02471]

This pathway is ABC transporters - Francisella salina.
KEGG pathway frt02010
Class: Environmental Information Processing > Membrane transport
